RNA polymerase - Natronorubrum aibiense
KEGG pathway nas03020
Organism: Natronorubrum aibiense (Prokaryotes > Archaea > Methanobacteriota > Natronorubrum)
Genes are placed on KEGG's reference pathway by orthology. The organism may not use every step.
Class: Genetic Information Processing > Transcription

Genes
- rpoB (GCU68_04770): DNA-directed RNA polymerase subunit B [K03044; EC 2.7.7.6]
- GCU68_04775: DNA-directed RNA polymerase subunit B'' [K03045; EC 2.7.7.6]
- GCU68_04765: DNA-directed RNA polymerase subunit A' [K03041; EC 2.7.7.6]
- rpoA2 (GCU68_04760): DNA-directed RNA polymerase subunit A'' [K03042; EC 2.7.7.6]
- GCU68_00100: DNA-directed RNA polymerase subunit D [K03047; EC 2.7.7.6]
- GCU68_15160: DNA-directed RNA polymerase subunit L [K03056; EC 2.7.7.6]
- GCU68_08190: DNA-directed RNA polymerase [K03049; EC 2.7.7.6]
- GCU68_00875: RNA polymerase Rpb4 family protein [K03051; EC 2.7.7.6]
- GCU68_04780: DNA-directed RNA polymerase subunit H [K03053; EC 2.7.7.6]
- GCU68_00130: DNA-directed RNA polymerase subunit K [K03055; EC 2.7.7.6]
- GCU68_00125: DNA-directed RNA polymerase subunit N [K03058; EC 2.7.7.6]
- GCU68_13345: DNA-directed RNA polymerase subunit P [K03059; EC 2.7.7.6]
